Pentose and glucuronate interconversions in Eggerthella lenta 28B
Subsystem of AGORA2 Eggerthella lenta 28B, a genome-scale metabolic model of Eggerthella lenta 28B, version 2.01. It holds 5 reactions and 24 genes.

- D-Arabinonate <-> 2-Dehydro-3-deoxy-D-xylonate + Water in the cytosol. D-Arabinonate hydro-lyase, encoded by Eggerthella_lenta_28B.CDS.2580 or Eggerthella_lenta_28B.CDS.2580_CDS.
- L-arabinitol + Nicotinamide adenine dinucleotide phosphate <-> L-arabinose + proton + Nicotinamide adenine dinucleotide phosphate - reduced in the cytosol. L-arabinitol:NADP oxidoreductase (EC 1.1.1.21), encoded by Eggerthella_lenta_28B.CDS.1298 or Eggerthella_lenta_28B.CDS.1298_CDS.
- Undecaprenyl phosphate + UDP-D-galactose(2-) <-> alpha-D-Galactosyl-diphosphoundecaprenol + UMP in the cytosol. UDP galactose:undecaprenyl-phosphate galactose phosphotransferase, encoded by Eggerthella_lenta_28B.CDS.2501 or Eggerthella_lenta_28B.CDS.2501_CDS or Eggerthella_lenta_28B.CDS.2549_CDS or Eggerthella_lenta_28B.CDS.903 or Eggerthella_lenta_28B.CDS.2674 or Eggerthella_lenta_28B.CDS.18 or Eggerthella_lenta_28B.CDS.2548 or Eggerthella_lenta_28B.CDS.2548_CDS or Eggerthella_lenta_28B.CDS.903_CDS or Eggerthella_lenta_28B.CDS.18_CDS or Eggerthella_lenta_28B.CDS.2549 or Eggerthella_lenta_28B.CDS.2674_CDS.
- Water + 2 Nicotinamide adenine dinucleotide + UDPglucose <-> 3 proton + 2 Nicotinamide adenine dinucleotide - reduced + UDP-D-glucuronate in the cytosol. UDPglucoseNAD+ oxidoreductase (EC 1.1.1.22), encoded by Eggerthella_lenta_28B.CDS.884 or Eggerthella_lenta_28B.CDS.2676 or Eggerthella_lenta_28B.CDS.884_CDS or Eggerthella_lenta_28B.CDS.2676_CDS or Eggerthella_lenta_28B.CDS.2546_CDS or Eggerthella_lenta_28B.CDS.2546.
- aldehydo-D-xylose <-> D-xylulose in the cytosol. xylose isomerase (EC 5.3.1.5), encoded by Eggerthella_lenta_28B.CDS.3050_CDS or Eggerthella_lenta_28B.CDS.3050.